L-arabinose degradation via L-ribulose in Paenibacillus stellifer

Class: Carbohydrate degradation. Proteins placed by automatic annotation (unreviewed entries).

Sub-pathway: D-xylulose 5-phosphate from L-arabinose (bacterial route)
Step 1 of 3: L-arabinose isomerase (EC 5.3.1.4). Genes: araA (PSTEL_26495, A0A089M144)
  beta-L-arabinopyranose = L-ribulose [RHEA:14821]
